Motor proteins - Gasterosteus aculeatus (three-spined stickleback)
KEGG pathway gat04814
Organism: Gasterosteus aculeatus (three-spined stickleback) (Eukaryotes > Animals > Fishes > other Teleostei)
Genes are placed on KEGG's reference pathway by orthology. The organism may not use every step.
Class: Cellular Processes > Cell motility

Genes:
  120821837: dynactin subunit 1-like isoform X1 [K04648]
  dctn1b (120833086): dynactin subunit 1 isoform X1 [K04648]
  actb2 (100174883): actin, cytoplasmic 2 [K05692]
  120813129: actin, cytoplasmic 3-like [K05692]
  120814803: actin, cytoplasmic 3-like [K05692]
  120814804: actin, cytoplasmic 1-like [K05692]
  actb1 (120824906): actin, cytoplasmic 1 [K05692]
  myl1 (120834508): myosin light chain 1, skeletal muscle isoform [K05738]
  120828877: troponin C, slow skeletal and cardiac muscles isoform X1 [K05865]
  tnnc1b (120829178): troponin C type 1b (slow) isoform X1 [K05865]
  120810235: tubulin alpha chain-like [K07374]
  120817189: tubulin alpha-1C chain-like [K07374]
  120820594: tubulin alpha-1A chain-like [K07374]
  120820595: tubulin alpha chain-like [K07374]
  120820596: tubulin alpha chain [K07374]
  120828728: tubulin alpha chain-like [K07374]
  120829721: tubulin alpha chain-like [K07374]
  120829932: tubulin alpha chain-like [K07374]
  120829933: tubulin alpha chain [K07374]
  120829934: tubulin alpha chain-like isoform X1 [K07374]
  120829935: tubulin alpha chain-like [K07374]
  120830451: tubulin alpha chain-like [K07374]
  120833853: tubulin alpha chain-like [K07374]
  120834101: tubulin alpha-1B chain-like isoform X1 [K07374]
  120834211: tubulin alpha chain-like [K07374]
  tubb5 (120810844): tubulin beta-5 chain [K07375]
  tubb6 (120814831): tubulin beta-6 chain [K07375]
  120816292: tubulin beta chain isoform X1 [K07375]
  120824683: tubulin beta-4B chain-like [K07375]
  tubb4bl (120827281): tubulin beta-4B chain [K07375]
  120830702: tubulin beta-1 chain [K07375]
  120833081: tubulin beta-4B chain-like [K07375]
  tubb1 (120834698): tubulin beta-1 chain isoform X1 [K07375]
  myo3a (120811483): LOW QUALITY PROTEIN: myosin-IIIa [K08834; EC 2.7.11.1]
  myo3b (120834284): myosin-IIIb [K08834; EC 2.7.11.1]
  tpm3 (120826655): tropomyosin alpha-3 chain [K09290]
  myl2b (120831367): myosin, light chain 2b, regulatory, cardiac, slow [K10351]
  120835062: myosin regulatory light chain 2, ventricular/cardiac muscle isoform-like [K10351]
  myh11a (120824745): LOW QUALITY PROTEIN: myosin-11a [K10352]
  120825054: myosin-10-like isoform X1 [K10352]
  120825055: myosin-9-like isoform X1 [K10352]
  120827213: myosin-9-like isoform X1 [K10352]
  120827814: myosin-10 isoform X1 [K10352]
  120828032: myosin-11-like [K10352]
  myo1ea (120808797): unconventional myosin-Ie isoform X1 [K10356]
  myo1eb (120810137): myosin IEb isoform X1 [K10356]
  myo1d (120819174): unconventional myosin-Id [K10356]
  myo1ca (120822790): unconventional myosin-Ic isoform X1 [K10356]
  myo1f (120823913): unconventional myosin-If [K10356]
  myo1g (120826053): unconventional myosin-Ig isoform X1 [K10356]
  120828697: LOW QUALITY PROTEIN: unconventional myosin-Ic-like [K10356]
  myo1ha (120830733): unconventional myosin-Ih [K10356]
  myo1hb (120832355): unconventional myosin-Ih isoform X1 [K10356]
  myo1b (120833595): unconventional myosin-Ib isoform X1 [K10356]
  120808666: unconventional myosin-Va-like [K10357]
  myo5c (120808667): unconventional myosin-Vc isoform X1 [K10357]
  si:dkey-110c1.10 (120823879): unconventional myosin-Vb [K10357]
  myo5aa (120832912): unconventional myosin-Va isoform X1 [K10357]
  myo6a (120808404): LOW QUALITY PROTEIN: myosin VIa [K10358]
  myo6b (120833140): myosin VIb isoform X1 [K10358]
  myo7aa (120821131): myosin VIIAa [K10359]
  myo7ab (120821896): unconventional myosin-VIIa isoform X1 [K10359]
  myo9aa (120813483): unconventional myosin-IXAa isoform X1 [K10360]
  120823641: unconventional myosin-IXb isoform X1 [K10360]
  myo15b (120819711): unconventional myosin-XVB isoform X1 [K10361]
  120825506: unconventional myosin-XV-like [K10361]
  myo15aa (120828276): unconventional myosin-XV [K10361]
  120822112: unconventional myosin-XVIIIa-like [K10362]
  120829727: LOW QUALITY PROTEIN: unconventional myosin-XVIIIa-like [K10362]
  120808953: F-actin-capping protein subunit alpha-2 [K10364]
  120829839: F-actin-capping protein subunit alpha-1-like [K10364]
  capza1a (120835727): F-actin-capping protein subunit alpha-1a [K10364]
  capzb (120835041): F-actin-capping protein subunit beta isoform X1 [K10365]
  120809119: troponin I, slow skeletal muscle-like [K10371]
  120809120: troponin I, slow skeletal muscle-like [K10371]
  120809121: troponin I, cardiac muscle-like [K10371]
  tnni1c (120809790): troponin I, skeletal, slow c [K10371]
  120812365: troponin I, slow skeletal muscle-like [K10371]
  120817702: troponin I, slow skeletal muscle-like [K10371]
  tnni1a (120829896): troponin I, slow skeletal muscle [K10371]
  120834744: troponin I, slow skeletal muscle-like [K10371]
  120819131: troponin T, slow skeletal muscle-like isoform X1 [K10372]
  tnnt1 (120828463): troponin T, slow skeletal muscle isoform X1 [K10372]
  120809031: tropomyosin alpha-1 chain-like isoform X1 [K10373]
  120812453: tropomyosin alpha-1 chain isoform X1 [K10373]
  120835207: tropomyosin alpha-1 chain-like isoform X1 [K10373]
  tpm2 (120831483): tropomyosin beta chain isoform X1 [K10374]
  120814495: tropomyosin alpha-1 chain-like isoform X1 [K10375]
  tpm4a (120824246): tropomyosin 4a isoform X1 [K10375]
  tubg1 (120828028): tubulin gamma-1 chain [K10389]
  tubd1 (120828057): tubulin delta chain [K10390]
  tube1 (120808213): tubulin epsilon chain isoform X1 [K10391]
  kif1ab (120815754): kinesin-like protein KIF1A isoform X1 [K10392]
  kif1aa (120824368): kinesin-like protein KIF1A isoform X1 [K10392]
  kif1b (120829811): kinesin-like protein KIF1B isoform X1 [K10392]
  120815115: kinesin-like protein KIF2A [K10393]
  kif2c (120816555): LOW QUALITY PROTEIN: kinesin-like protein KIF2C [K10393]
  120830537: kinesin-like protein KIF24 [K10393]
  120831280: LOW QUALITY PROTEIN: kinesin-like protein KIF2A [K10393]
  120831705: LOW QUALITY PROTEIN: kinesin-like protein KIF2A [K10393]
  kif3a (120818077): kinesin-like protein KIF3A [K10394]
  kif4 (120823011): kinesin family member 4 [K10395]
  120811949: kinesin-1 heavy chain-like isoform X1 [K10396; EC 5.6.1.3]
  120815561: kinesin heavy chain-like isoform X1 [K10396; EC 5.6.1.3]
  120815833: kinesin-1 heavy chain [K10396; EC 5.6.1.3]
  kif5aa (120829817): kinesin family member 5Aa isoform X1 [K10396; EC 5.6.1.3]
  kif5c (120834019): kinesin heavy chain [K10396; EC 5.6.1.3]
  kif5ab (120834694): kinesin heavy chain isoform X1 [K10396; EC 5.6.1.3]
  kif9 (120811789): kinesin-like protein KIF9 isoform X1 [K10397]
  kif6 (120833208): kinesin-like protein KIF6 isoform X1 [K10397]
  kif11 (120820935): kinesin-like protein KIF11 [K10398]
  kif15 (120833153): kinesin-like protein KIF15-B isoform X1 [K10400]
  kif18a (120833210): kinesin-like protein KIF18A isoform X1 [K10401]
  zgc:56231 (120811524): kinesin-like protein KIF20A isoform X1 [K10402]
  120819538: kinesin-like protein KIF20B isoform X1 [K10402]
  kif20ba (120820839): kinesin-like protein KIF20B [K10402]
  kif20a (120822700): kinesin-like protein KIF20A isoform X1 [K10402]
  kif22 (120819086): kinesin-like protein KIF22 isoform X1 [K10403]
  kif26bb (120807744): kinesin-like protein KIF26B [K10404]
  120814785: LOW QUALITY PROTEIN: kinesin-like protein KIF26A [K10404]
  kif26ab (120833008): kinesin-like protein KIF26A isoform X1 [K10404]
  kif26ba (120833793): LOW QUALITY PROTEIN: kinesin-like protein KIF26B [K10404]
  kifc1 (120826866): kinesin-like protein KIFC1 [K10405; EC 5.6.1.4]
  kifc3 (120807661): kinesin-like protein KIFC3 [K10406]
  si:ch211-257p13.3 (120810565): kinesin-like protein KIFC3 isoform X1 [K10406]
  klc1b (120820311): kinesin light chain 1b isoform X1 [K10407]
  klc2 (120821248): kinesin light chain 2 [K10407]
  klc3 (120828165): kinesin light chain 3 [K10407]
  klc1a (120832493): kinesin light chain 1 isoform X1 [K10407]
  120810506: dynein heavy chain 11, axonemal isoform X1 [K10408]
  dnah5 (120810604): LOW QUALITY PROTEIN: dynein heavy chain 5, axonemal [K10408]
  120816337: LOW QUALITY PROTEIN: dynein heavy chain 11, axonemal-like [K10408]
  dnah9 (120819702): dynein heavy chain 9, axonemal [K10408]
  dnah6 (120825410): LOW QUALITY PROTEIN: dynein heavy chain 6, axonemal [K10408]
  dnah2 (120826072): dynein heavy chain 2, axonemal isoform X1 [K10408]
  dnah12 (120829363): dynein heavy chain 12, axonemal isoform X1 [K10408]
  dnah10 (120830765): dynein heavy chain 10, axonemal isoform X1 [K10408]
  dnah7 (120833841): dynein heavy chain 7, axonemal isoform X1 [K10408]
  120835571: dynein heavy chain 8, axonemal-like [K10408]
  dnai1.2 (120835844): dynein, axonemal, intermediate chain 1, paralog 2 isoform X1 [K10409]
  120810534: 33 kDa inner dynein arm light chain, axonemal-like [K10410]
  dnali1 (120810586): axonemal dynein light intermediate polypeptide 1 [K10410]
  120811237: axonemal dynein light intermediate polypeptide 1-like [K10410]
  dnal1 (120833129): dynein light chain 1, axonemal isoform X1 [K10411]
  120824661: dynein light chain 4, axonemal [K10412]
  dync1h1 (120833387): LOW QUALITY PROTEIN: cytoplasmic dynein 1 heavy chain 1 [K10413]
  120821859: LOW QUALITY PROTEIN: cytoplasmic dynein 2 heavy chain 1 [K10414]
  120816621: dynein, cytoplasmic 1, intermediate chain 2a-like isoform X1 [K10415]
  120826158: cytoplasmic dynein 1 intermediate chain 1 isoform X1 [K10415]
  dync1i2a (120833758): dynein, cytoplasmic 1, intermediate chain 2a isoform X1 [K10415]
  dync1li2 (120807959): cytoplasmic dynein 1 light intermediate chain 2 isoform X1 [K10416]
  dync1li1 (120826332): cytoplasmic dynein 1 light intermediate chain 1 [K10416]
  dync2li1 (120820679): cytoplasmic dynein 2 light intermediate chain 1 isoform X1 [K10417]
  dynll2a (120818212): dynein, light chain, LC8-type 2a [K10418]
  120821380: dynein light chain 2, cytoplasmic-like [K10418]
  dynll1 (120831090): dynein light chain 1, cytoplasmic [K10418]
  120809519: dynein light chain roadblock-type 2-like [K10419]
  dynlrb1 (120834911): dynein light chain roadblock-type 1 [K10419]
  dynlt1b (120808474): dynein light chain Tctex-type 1 [K10420]
  120819696: dynein light chain Tctex-type 3-like [K10420]
  120834377: dynein light chain Tctex-type 3-like isoform X1 [K10420]
  dctn2 (120835378): dynactin subunit 2 isoform X1 [K10424]
  dctn3 (120810242): dynactin subunit 3 [K10425]
  dctn4 (120817529): dynactin subunit 4 isoform X1 [K10426]
  dctn5 (120827480): dynactin subunit 5 [K10427]
  120823040: dynactin subunit 6-like [K10428]
  120825268: dynactin subunit 6-like [K10428]
  dnai2b (120826757): dynein intermediate chain 3, ciliary [K11143]
  cenpe (120807632): centromere-associated protein E isoform X1 [K11498]
  120829015: troponin C, skeletal muscle [K12042]
  tnnc2 (120829016): troponin C, skeletal muscle isoform X1 [K12042]
  120808596: troponin I, fast skeletal muscle-like [K12043]
  120808597: troponin I, fast skeletal muscle-like [K12043]
  120808598: troponin I, fast skeletal muscle-like [K12043]
  120808599: troponin I, fast skeletal muscle-like [K12043]
  120808601: troponin I, fast skeletal muscle-like [K12043]
  120808602: troponin I, fast skeletal muscle-like [K12043]
  120812344: troponin I, fast skeletal muscle-like [K12043]
  120830576: troponin I, fast skeletal muscle-like [K12043]
  tnnt2d (120809094): troponin T2d, cardiac [K12045]
  tnnt2a (120829669): troponin T type 2a (cardiac) [K12045]
  120834742: troponin T, cardiac muscle isoforms-like isoform X1 [K12045]
  tnnt3a (120809087): troponin T type 3a (skeletal, fast) isoform X1 [K12046]
  120811305: troponin T, fast skeletal muscle isoforms-like isoform X1 [K12046]
  120812342: troponin T, fast skeletal muscle isoforms-like isoform X1 [K12046]
  acta2 (120819659): actin, aortic smooth muscle [K12313]
  120808226: actin, alpha cardiac muscle [K12314]
  acta1b (120811837): actin alpha 1, skeletal muscle b [K12314]
  120832566: actin, alpha cardiac muscle-like [K12314]
  120833408: actin, alpha cardiac muscle 1 [K12314]
  myo10l1 (120832951): unconventional myosin-X isoform X1 [K12559]
  myo10l3 (120833916): LOW QUALITY PROTEIN: unconventional myosin-X [K12559]
  myl13 (120816600): myosin, light chain 13 [K12749]
  120832362: myosin light chain 4-like [K12750]
  zgc:153867 (120829123): myosin light polypeptide 6 isoform X1 [K12751]
  myl6 (120835069): myosin light polypeptide 6 [K12751]
  myl7 (120830570): LOW QUALITY PROTEIN: myosin regulatory light chain 2, atrial isoform [K12754]
  myl9b (120835574): myosin regulatory light polypeptide 9b [K12755]
  myl12.1 (120811822): myosin, light chain 12, genome duplicate 1 [K12757]
  myl12.2 (120816550): myosin, light chain 12, genome duplicate 2 [K12757]
  mylpfb (120819140): myosin light chain, phosphorylatable, fast skeletal muscle b [K12758]
  mylpfa (120827548): myosin light chain, phosphorylatable, fast skeletal muscle a [K12758]
  stard9 (120832946): StAR-related lipid transfer protein 9 [K16491]
  120832181: LOW QUALITY PROTEIN: protein Hook homolog 3-like [K16536]
  actr1b (120831898): actin related protein 1B [K16575]
  actr10 (120807991): actin-related protein 10 [K16576]
  120815118: BICD family-like cargo adapter [K16756]
  bicdl2 (120821360): BICD family-like cargo adapter [K16756]
  si:ch211-235m3.5 (120827434): BICD family-like cargo adapter [K16756]
  bicdl1 (120830925): BICD family-like cargo adapter [K16756]
  kif23 (120809392): kinesin-like protein KIF23 isoform X1 [K17387]
  120812450: kinesin-like protein KIF23 isoform X1 [K17387]
  myo16 (120833588): unconventional myosin-XVI isoform X1 [K17481]
  100174878: myosin-7 isoform X1 [K17751]
  120811648: myosin-7-like [K17751]
  myh6 (120814745): myosin-6 [K17751]
  120816480: myosin-7 [K17751]
  120808303: kinesin-like protein KIF13B [K17914]
  120808530: kinesin-like protein KIF13B isoform X1 [K17914]
  kif13a (120810047): kinesin-like protein KIF13A isoform X1 [K17914]
  kif14 (120823589): kinesin-like protein KIF14 [K17915]
  kif16bb (120821047): uncharacterized protein kif16bb [K17916]
  kif16ba (120825283): LOW QUALITY PROTEIN: kinesin-like protein KIF16B [K17916]
  kif25 (120807910): kinesin-like protein KIF25 [K18627]
  kif7 (120833527): kinesin-like protein kif7 isoform X1 [K18806]
  kif3b (120828803): kinesin-like protein KIF3B [K20196]
  120807853: kinesin-like protein KIF3C isoform X1 [K20197]
  120833270: kinesin-like protein KIF3B [K20197]
  kif17 (120834885): kinesin-like protein KIF17 [K20198]
  120816483: unconventional myosin-VIIb-like [K21868]
  120823704: unconventional myosin-VIIb [K21868]
  kif21a (120808920): kinesin-like protein KIF21A isoform X1 [K24185]
  120817730: LOW QUALITY PROTEIN: kinesin-like protein KIF21A [K24185]
  kif21b (120835044): kinesin-like protein KIF21B isoform X1 [K24185]
  120830704: kinesin-like protein KIF27 isoform X1 [K24186]
  120809427: myosin heavy chain, fast skeletal muscle-like [K24220]
  120812197: myosin heavy chain, fast skeletal muscle-like isoform X1 [K24220]
  120827163: myosin heavy chain, fast skeletal muscle-like [K24220]
  120827164: myosin heavy chain, fast skeletal muscle-like [K24220]
  120827861: myosin heavy chain, skeletal muscle, adult-like [K24220]
  120829741: LOW QUALITY PROTEIN: myosin-7B-like [K24220]
  120835800: myosin heavy chain, fast skeletal muscle isoform X1 [K24220]
  120835801: myosin heavy chain, fast skeletal muscle-like [K24220]
  dnai3 (120824398): dynein intermediate chain 3, axonemal [K24722]
  dnai4 (120815571): dynein intermediate chain 4, axonemal isoform X1 [K24723]
  120816075: kinesin-associated protein 3 [K25388]
  kifap3a (120823529): kinesin-associated protein 3 [K25388]
  120816128: dynein light chain Tctex-type 5-A-like [K25421]
  120821343: unconventional myosin-XIX isoform X1 [K25838]
  kif19 (120819566): kinesin-like protein KIF19 [K26157]
